UMP biosynthesis via salvage pathway in Pseudodesulfovibrio alkaliphilus

Class: Pyrimidine metabolism. Proteins placed by automatic annotation (unreviewed entries).

Sub-pathway: UMP from uracil
Step 1 of 1: uracil phosphoribosyltransferase (EC 2.4.2.9). Genes: upp (GKC30_01325, A0A7K1KJN7)
  UMP + diphosphate = 5-phospho-alpha-D-ribose 1-diphosphate + uracil [RHEA:13017]
